Histidine metabolism in Lelliottia amnigena
Subsystem of Lelliottia_amnigena_S22_bc22_testmultiplegenomes (TheMEMOLab/SalmonMicrobialGenomeAtlas_SMGA), a genome-scale metabolic model of Lelliottia amnigena. It holds 15 reactions and 14 genes.

reaction | equation | compartment | EC | gene rule | PMID
ATP phosphoribosyltransferase | ATP + 5-Phospho-alpha-D-ribose 1-diphosphate => Diphosphate + 1-(5-Phosphoribosyl)-ATP | cytosol | 2.4.2.17 | Lelliottia_amnigena_S22_bc22__testmultiplegenomes.RAST.CDS.4121 | -
phosphoribosyl-ATP pyrophosphatase | H2O + 1-(5-Phosphoribosyl)-ATP => H+ + Diphosphate + 1-(5-Phosphoribosyl)-AMP | cytosol | 3.6.1.31 | Lelliottia_amnigena_S22_bc22__testmultiplegenomes.RAST.CDS.4114 | -
phosphoribosyl-AMP cyclohydrolase | H2O + 1-(5-Phosphoribosyl)-AMP => 1-(5-Phosphoribosyl)-5-[(5-phosphoribosylamino)methylideneamino]imidazole-4-carboxamide | cytosol | 3.5.4.19 | Lelliottia_amnigena_S22_bc22__testmultiplegenomes.RAST.CDS.4114 | -
1-(5-phosphoribosyl)-5-[(5-phosphoribosylamino)methylideneamino)imidazole-4-carboxamide isomerase | 1-(5-Phosphoribosyl)-5-[(5-phosphoribosylamino)methylideneamino]imidazole-4-carboxamide <=> 5-[(5-phospho-1-deoxyribulos-1-ylamino)methylideneamino]-1-(5-phosphoribosyl)imidazole-4-carboxamide | cytosol | 5.3.1.16 | Lelliottia_amnigena_S22_bc22__testmultiplegenomes.RAST.CDS.4116 | -
Imidazole-glycerol-3-phosphate synthase | L-glutamine + 5-[(5-phospho-1-deoxyribulos-1-ylamino)methylideneamino]-1-(5-phosphoribosyl)imidazole-4-carboxamide => 5-Amino-1-(5-Phospho-D-ribosyl)imidazole-4-carboxamide + D-erythro-1-(Imidazol-4-yl)glycerol 3-phosphate + L-glutamate + H+ | cytosol | 2.4.2.-, 4.1.3.-, 4.3.2. | Lelliottia_amnigena_S22_bc22__testmultiplegenomes.RAST.CDS.4117 or Lelliottia_amnigena_S22_bc22__testmultiplegenomes.RAST.CDS.4115 | -
imidazoleglycerol-phosphate dehydratase | D-erythro-1-(Imidazol-4-yl)glycerol 3-phosphate => H2O + 3-(Imidazol-4-yl)-2-oxopropyl phosphate | cytosol | 4.2.1.19 | Lelliottia_amnigena_S22_bc22__testmultiplegenomes.RAST.CDS.4118 | -
Histidinol-phosphate aminotransferase (EC 2.6.1.9) | 2-Oxoglutarate + L-Histidinol phosphate <=> L-glutamate + 3-(Imidazol-4-yl)-2-oxopropyl phosphate | cytosol | 2.6.1.9 | Lelliottia_amnigena_S22_bc22__testmultiplegenomes.RAST.CDS.4119 | -
histidinol-phosphatase | H2O + L-Histidinol phosphate => L-Histidinol + phosphate | cytosol | 3.1.3.15 | Lelliottia_amnigena_S22_bc22__testmultiplegenomes.RAST.CDS.4118 | -
L-histidinol:NAD+ oxidoreductase | L-Histidinol + NAD+ <=> H+ + L-Histidinal + NADH | cytosol | - | Lelliottia_amnigena_S22_bc22__testmultiplegenomes.RAST.CDS.4120 | -
L-histidinal:NAD+ oxidoreductase | H2O + L-Histidinal + NAD+ => 2 H+ + L-histidine + NADH | cytosol | - | Lelliottia_amnigena_S22_bc22__testmultiplegenomes.RAST.CDS.4120 | -
Histidase | L-histidine => Ammonium + Urocanate | cytosol | - | Lelliottia_amnigena_S22_bc22__testmultiplegenomes.RAST.CDS.997 | -
Urocanase | H2O + Urocanate => 4-Imidazolone-5-propanoate | cytosol | 4.2.1.49 | Lelliottia_amnigena_S22_bc22__testmultiplegenomes.RAST.CDS.998 | -
Imidazolonepropionase | 4-Imidazolone-5-propanoate + H2O => N-Formimidoyl-L-glutamate + H+ | cytosol | 3.5.2, 3.5.2.7 | Lelliottia_amnigena_S22_bc22__testmultiplegenomes.RAST.CDS.1001 | -
formimidoylglutamase | N-Formimidoyl-L-glutamate + H2O + H+ => Formamide + L-glutamate | cytosol | 3.5.3.8 | Lelliottia_amnigena_S22_bc22__testmultiplegenomes.RAST.CDS.1000 | -
iad[c] amidohydrolase | H2O + Indole-3-acetamide => indole-3-acetate + Ammonium | cytosol | - | Lelliottia_amnigena_S22_bc22__testmultiplegenomes.RAST.CDS.1114 or Lelliottia_amnigena_S22_bc22__testmultiplegenomes.RAST.CDS.1478 | -